One subsystem of Hypericibacter-adhaerens (paromita98/RECONSTRUCTION-OF-GENOME-SCALE-METABOLIC-MODEL), a genome-scale metabolic model of Hypericibacter adhaerens: 3 reactions and 3 genes.

reaction | equation | compartment | EC | gene rule | PMID
Acetate:CoA ligase (AMP-forming) | ATP + CoA + Acetate → PPi + H+ + AMP + Acetyl-CoA | cytosol | 6.2.1.1 | NZ_CP042582_1_4419776_4417920 or NZ_CP042582_1_5473348_5471387 or NZ_CP042582_1_5735151_5733220 | -
ATP:acetate adenylyltransferase | ATP + Acetate → PPi + Acetyl adenylate | cytosol | 6.2.1.1 | NZ_CP042582_1_4419776_4417920 or NZ_CP042582_1_5473348_5471387 or NZ_CP042582_1_5735151_5733220 | -
acetyl adenylate:CoA acetyltransferase | CoA + Acetyl adenylate → H+ + AMP + Acetyl-CoA | cytosol | 6.2.1.1 | NZ_CP042582_1_4419776_4417920 or NZ_CP042582_1_5473348_5471387 or NZ_CP042582_1_5735151_5733220 | -

Subsystem: PWY-8328